Organism: Aquimarina atlantica. Proteins placed by automatic annotation (unreviewed entries).

Member: beta-ketoacyl-[acyl-carrier-protein] synthase III (EC 2.3.1.180). Genes: fabH (ATO12_19130, A0A023BT69), fabH (ATO12_09735, A0A023BY67)
  malonyl-[ACP] + acetyl-CoA + H(+) = 3-oxobutanoyl-[ACP] + CO2 + CoA [RHEA:12080]
Member: 3-oxoacyl-[acyl-carrier-protein] reductase (EC 1.1.1.100). Genes: ATO12_01425 (A0A023C0R0)
  a (3R)-hydroxyacyl-[ACP] + NADP(+) = a 3-oxoacyl-[ACP] + NADPH + H(+) [RHEA:17397]
Member: beta-ketoacyl-[acyl-carrier-protein] synthase I (EC 2.3.1.41); beta-ketoacyl-[acyl-carrier-protein] synthase II (EC 2.3.1.179). Genes: ATO12_10200 (A0A023BZM9)
  a fatty acyl-[ACP] + malonyl-[ACP] + H(+) = a 3-oxoacyl-[ACP] + holo-[ACP] + CO2 [RHEA:22836]
  (9Z)-hexadecenoyl-[ACP] + malonyl-[ACP] + H(+) = 3-oxo-(11Z)-octadecenoyl-[ACP] + holo-[ACP] + CO2 [RHEA:55040]
Other members. Genes: acpP (ATO12_16955, A0A023BUE7), ATO12_09740 (A0A023BY35), acpP (ATO12_10195, A0A023BYD8), acpP (ATO12_02410, A0A023C005)

Pathway: fatty acid biosynthesis (lipid metabolism) in Aquimarina atlantica.
